Organism: Rubrobacter xylanophilus DSM 9941, genome GCF_000014185.1 (Actinomycetota); 3 of 7 orthologous groups of one pathway present.

- Dut, dUTP pyrophosphatase (dUTPase) (COG0756; EC 3.6.1.23): RXYL_RS13080 (WP_011565548.1, 151 aa)
  dUTP + H2O = dUMP + diphosphate + H(+)
- ThyX, Thymidylate synthase, FAD-dependent (COG1351; EC 2.1.1.148): RXYL_RS13135 (WP_049761388.1, 307 aa)
  dUMP + (6R)-5,10-methylene-5,6,7,8-tetrahydrofolate + NADPH + H(+) = dTMP + (6S)-5,6,7,8-tetrahydrofolate + NADP(+)
- Tmk, Thymidylate kinase (COG0125; EC 2.7.4.9): RXYL_RS09845 (WP_011564924.1, 203 aa)
  dTMP + ATP = dTDP + ADP
Not found in this genome: NrdD (COG1328), Dcd (COG0717), Dut2 (COG4508), ThyA (COG0207)

Pathway or system: Thymidylate biosynthesis.
